EMBL GEMs Streptomyces hokutonensis R1 NS 10: Methylglyoxal Metabolism
Organism: Streptomyces hokutonensis R1 NS 10
5 reactions and 10 genes.
The model file names no subsystems; reactions are grouped by the subsystem or pathway that their identifiers have in BiGG, VMH, KEGG or MetaCyc, so a group may be only a fragment of its pathway.

- Dihydroxyacetone phosphate -> Methylglyoxal + Phosphate in the cytosol. Methylglyoxal synthase (EC 4.2.3.3), spontaneous (no gene).
- H+ + Methylglyoxal + NADPH -> Acetol + NADP+ in the cytosol. Aldose reductase (methylglyoxal) (EC 1.1.1.-), encoded by WP_019068124.1 or WP_019069133.1 or WP_019069143.1 or WP_019070034.1 or WP_019073096.1 or WP_019074056.1.
- H+ + Methylglyoxal + NADPH -> L-Lactaldehyde + NADP+ in the cytosol. L-Lactaldehyde:NADP+ 1-oxidoreductase (EC 1.2.1.49), encoded by WP_019071947.1.
- Reduced glutathione + Methylglyoxal -> (R)-S-Lactoylglutathione in the cytosol. Lactoylglutathione lyase (EC 4.4.1.5), encoded by WP_019074534.1.
- H2O + (R)-S-Lactoylglutathione -> Reduced glutathione + H+ + D-Lactate in the cytosol. Hydroxyacylglutathione hydrolase (EC 3.1.2.6), encoded by WP_019066373.1 or WP_019070297.1.

Genes: WP_019068124.1, WP_019069133.1, WP_019069143.1, WP_019070034.1, WP_019073096.1, WP_019074056.1, WP_019066373.1, WP_019070297.1, WP_019071947.1, WP_019074534.1